Fatty acid biosynthesis in Haloactinospora alba

Class: Lipid metabolism. Proteins placed by automatic annotation (unreviewed entries).

Member: beta-ketoacyl-[acyl-carrier-protein] synthase III (EC 2.3.1.180). Genes: fabH (FHX37_1310, A0A543NHX6)
  malonyl-[ACP] + acetyl-CoA + H(+) = 3-oxobutanoyl-[ACP] + CO2 + CoA [RHEA:12080]
Member: beta-ketoacyl-[acyl-carrier-protein] synthase I (EC 2.3.1.41); beta-ketoacyl-[acyl-carrier-protein] synthase II (EC 2.3.1.179). Genes: FHX37_1308 (A0A543NHT2)
  a fatty acyl-[ACP] + malonyl-[ACP] + H(+) = a 3-oxoacyl-[ACP] + holo-[ACP] + CO2 [RHEA:22836]
  (9Z)-hexadecenoyl-[ACP] + malonyl-[ACP] + H(+) = 3-oxo-(11Z)-octadecenoyl-[ACP] + holo-[ACP] + CO2 [RHEA:55040]
Other members. Genes: FHX37_3806 (A0A543N9H6), acpP (FHX37_1309, A0A543NHT5)
